Glycerophospholipid metabolism in Jiangella ureilytica

Class: Membrane lipid metabolism. Proteins placed by automatic annotation (unreviewed entries).

Member: glycerol-3-phosphate dehydrogenase [NAD(P)(+)] (EC 1.1.1.94); glycerol-3-phosphate dehydrogenase (NAD(+)) (EC 1.1.1.8). Genes: gpsA (E1212_00050, A0A4R4S5M7)
  sn-glycerol 3-phosphate + NAD(+) = dihydroxyacetone phosphate + NADH + H(+) [RHEA:11092]
  sn-glycerol 3-phosphate + NADP(+) = dihydroxyacetone phosphate + NADPH + H(+) [RHEA:11096]
